# Aminoacyl-tRNA biosynthesis - Cervus canadensis (wapiti)
KEGG pathway ccad00970
Organism: Cervus canadensis (wapiti) (Eukaryotes > Animals > Mammals > Artiodactyla)
Derived from the reference map by orthology, which does not show that the pathway is active here.
Class: Genetic Information Processing > Translation

Reactions
  L-Tyrosine => L-Tyrosyl-tRNA(Tyr). ATP + L-Tyrosine + tRNA(Tyr) <=> AMP + Diphosphate + L-Tyrosyl-tRNA(Tyr) (R02918, EC 6.1.1.1). Catalysed by tyrosyl-tRNA synthetase: YARS2 (122423091), YARS1 (122426884).
  L-Alanine => L-Alanyl-tRNA. ATP + L-Alanine + tRNA(Ala) <=> AMP + Diphosphate + L-Alanyl-tRNA (R03038, EC 6.1.1.7). Catalysed by alanyl-tRNA synthetase: AARS2 (122429852), AARS1 (122421660).
  L-Arginine => L-Arginyl-tRNA(Arg). ATP + L-Arginine + tRNA(Arg) <=> AMP + Diphosphate + L-Arginyl-tRNA(Arg) (R03646, EC 6.1.1.19). Catalysed by arginyl-tRNA synthetase: RARS1 (122439583), RARS2 (122422940).
  L-Asparagine => L-Asparaginyl-tRNA(Asn). ATP + L-Asparagine + tRNA(Asn) <=> AMP + Diphosphate + L-Asparaginyl-tRNA(Asn) (R03648, EC 6.1.1.22). Catalysed by asparaginyl-tRNA synthetase: NARS2 (122431458), 122423778, NARS1 (122425599).
  L-Asparaginyl-tRNA(Asn) => L-Aspartyl-tRNA(Asn). L-Asparaginyl-tRNA(Asn) + L-Glutamate + Orthophosphate + ADP <=> L-Aspartyl-tRNA(Asn) + L-Glutamine + ATP + H2O (R04212, EC 6.3.5.6). Catalysed by aspartyl-tRNA(Asn)/glutamyl-tRNA(Gln) amidotransferase subunit A: QRSL1 (122422519); aspartyl-tRNA(Asn)/glutamyl-tRNA(Gln) amidotransferase subunit B: GATB (122451685); aspartyl-tRNA(Asn)/glutamyl-tRNA(Gln) amidotransferase subunit C: GATC (122422551).
  L-Cysteine => L-Cysteinyl-tRNA(Cys). ATP + L-Cysteine + tRNA(Cys) <=> AMP + Diphosphate + L-Cysteinyl-tRNA(Cys) (R03650, EC 6.1.1.16). Catalysed by cysteinyl-tRNA synthetase: CARS2 (122447111), CARS1 (122431058).
  L-Glutamine => Glutaminyl-tRNA. ATP + L-Glutamine + tRNA(Gln) <=> AMP + Diphosphate + Glutaminyl-tRNA (R03652, EC 6.1.1.18). Catalysed by glutaminyl-tRNA synthetase: QARS1 (122424276).
  Glutaminyl-tRNA => L-Glutamyl-tRNA(Gln). Glutaminyl-tRNA + L-Glutamate + Orthophosphate + ADP <=> L-Glutamyl-tRNA(Gln) + L-Glutamine + ATP + H2O (R03905, EC 6.3.5.7). Catalysed by aspartyl-tRNA(Asn)/glutamyl-tRNA(Gln) amidotransferase subunit A: QRSL1; aspartyl-tRNA(Asn)/glutamyl-tRNA(Gln) amidotransferase subunit B: GATB; aspartyl-tRNA(Asn)/glutamyl-tRNA(Gln) amidotransferase subunit C: GATC.
  Glycine => Glycyl-tRNA(Gly). ATP + Glycine + tRNA(Gly) <=> AMP + Diphosphate + Glycyl-tRNA(Gly) (R03654, EC 6.1.1.14). Catalysed by glycyl-tRNA synthetase: GARS1 (122438424).
  L-Histidine => L-Histidyl-tRNA(His). ATP + L-Histidine + tRNA(His) <=> AMP + Diphosphate + L-Histidyl-tRNA(His) (R03655, EC 6.1.1.21). Catalysed by histidyl-tRNA synthetase: HARS2 (122439815), HARS1 (122439817).
  L-Isoleucine => L-Isoleucyl-tRNA(Ile). ATP + L-Isoleucine + tRNA(Ile) <=> AMP + Diphosphate + L-Isoleucyl-tRNA(Ile) (R03656, EC 6.1.1.5). Catalysed by isoleucyl-tRNA synthetase: IARS1 (122431713), IARS2 (122452344).
  L-Leucine => L-Leucyl-tRNA. ATP + L-Leucine + tRNA(Leu) <=> AMP + Diphosphate + L-Leucyl-tRNA (R03657, EC 6.1.1.4). Catalysed by leucyl-tRNA synthetase: LARS1 (122439755), LARS2 (122424438).
  L-Lysine => L-Lysyl-tRNA. ATP + L-Lysine + tRNA(Lys) <=> AMP + Diphosphate + L-Lysyl-tRNA (R03658, EC 6.1.1.6). Catalysed by lysyl-tRNA synthetase, class II: KARS1 (122420078).
  L-Methionine => L-Methionyl-tRNA. ATP + L-Methionine + tRNA(Met) <=> AMP + Diphosphate + L-Methionyl-tRNA (R03659, EC 6.1.1.10). Catalysed by methionyl-tRNA synthetase: MARS2 (122426696), MARS1 (122427411).
  L-Methionyl-tRNA + 10-Formyltetrahydrofolate <=> Tetrahydrofolate + N-Formylmethionyl-tRNA (R03940, EC 2.1.2.9). Catalysed by methionyl-tRNA formyltransferase: MTFMT (122443034).
  L-Phenylalanine => L-Phenylalanyl-tRNA(Phe). ATP + L-Phenylalanine + tRNA(Phe) <=> AMP + Diphosphate + L-Phenylalanyl-tRNA(Phe) (R03660, EC 6.1.1.20). Catalysed by phenylalanyl-tRNA synthetase alpha chain: FARSA (122440513), FARS2 (122429811); phenylalanyl-tRNA synthetase beta chain: FARSB (122426268).
  L-Proline => L-Prolyl-tRNA(Pro). ATP + L-Proline + tRNA(Pro) <=> AMP + Diphosphate + L-Prolyl-tRNA(Pro) (R03661, EC 6.1.1.15). Catalysed by prolyl-tRNA synthetase: PARS2 (122436928); bifunctional glutamyl/prolyl-tRNA synthetase: EPRS1 (122451856).
  L-Serine => L-Seryl-tRNA(Ser). ATP + L-Serine + tRNA(Ser) <=> AMP + Diphosphate + L-Seryl-tRNA(Ser) (R03662, EC 6.1.1.11). Catalysed by seryl-tRNA synthetase: SARS2 (122420243), SARS1 (122436594).
  L-Threonine => L-Threonyl-tRNA(Thr). ATP + L-Threonine + tRNA(Thr) <=> AMP + Diphosphate + L-Threonyl-tRNA(Thr) (R03663, EC 6.1.1.3). Catalysed by threonyl-tRNA synthetase: TARS2 (122434310), TARS1 (122454377), TARS3 (122419757).
  L-Tryptophan => L-Tryptophanyl-tRNA(Trp). ATP + L-Tryptophan + tRNA(Trp) <=> AMP + Diphosphate + L-Tryptophanyl-tRNA(Trp) (R03664, EC 6.1.1.2). Catalysed by tryptophanyl-tRNA synthetase: WARS2 (122435401), WARS1 (122454837).
  L-Valine => L-Valyl-tRNA(Val). ATP + L-Valine + tRNA(Val) <=> AMP + Diphosphate + L-Valyl-tRNA(Val) (R03665, EC 6.1.1.9). Catalysed by valyl-tRNA synthetase: VARS1 (122430138), VARS2 (122429636).
  L-Aspartate => L-Aspartyl-tRNA(Asp). tRNA(Asp) + L-Aspartate + ATP <=> L-Aspartyl-tRNA(Asp) + Diphosphate + AMP (R05577, EC 6.1.1.12). Catalysed by aspartyl-tRNA synthetase: DARS2 (122452245); aspartyl-tRNA synthetase: DARS1 (122453656).
  L-Glutamate => L-Glutamyl-tRNA(Glu). tRNA(Glu) + L-Glutamate + ATP <=> L-Glutamyl-tRNA(Glu) + Diphosphate + AMP (R05578, EC 6.1.1.17). Catalysed by bifunctional glutamyl/prolyl-tRNA synthetase: EPRS1.
  L-Serine => L-Seryl-tRNA(Sec). ATP + L-Serine + tRNA(Sec) <=> AMP + Diphosphate + L-Seryl-tRNA(Sec) (R08218, EC 6.1.1.11). Catalysed by seryl-tRNA synthetase: SARS2, SARS1.
  L-Seryl-tRNA(Sec) => O-Phosphoseryl-tRNA(Sec). L-Seryl-tRNA(Sec) + ATP <=> O-Phosphoseryl-tRNA(Sec) + ADP (R08223, EC 2.7.1.164). Catalysed by O-phosphoseryl-tRNA(Sec) kinase: PSTK (122446717).
  O-Phosphoseryl-tRNA(Sec) => L-Selenocysteinyl-tRNA(Sec). O-Phosphoseryl-tRNA(Sec) + Selenophosphoric acid + H2O <=> L-Selenocysteinyl-tRNA(Sec) + 2 Orthophosphate (R08224, EC 2.9.1.2). Catalysed by O-phospho-L-seryl-tRNASec:L-selenocysteinyl-tRNA synthase: SEPSECS (122422194).
